# Chromatin organisation > DNA methylation > RNA-directed DNA methylation (RdDM) pathway > RDR2-polymerase accessory protein (CLSY1/2)

Organism: Quercus lobata
Source: MapMan bin assignment (PLAZA 5.0)

Genes assigned to this bin (1):
- LOC115954428 (SNF2 domain-containing protein CLASSY 1-like)

Identifier: 12.5.1.10
Parent bin: Chromatin organisation > DNA methylation > RNA-directed DNA methylation (RdDM) pathway
